Protein glycosylation in Sylvietta virens

Class: Protein modification. Proteins placed by automatic annotation (unreviewed entries).

Member: alpha-1,3-mannosyl-glycoprotein 2-beta-N-acetylglucosaminyltransferase (EC 2.4.1.101). Genes: Mgat1 (SYLVIR_R14847, A0A7L0LRM3)
  N(4)-(alpha-D-Man-(1->3)-[alpha-D-Man-(1->3)-[alpha-D-Man-(1->6)]-alpha-D-Man-(1->6)]-beta-D-Man-(1->4)-beta-D-GlcNAc-(1->4)-beta-D-GlcNAc)-L-asparaginyl-[protein] (N-glucan mannose isomer 5A1,2) + UDP-N-acetyl-alpha-D-glucosamine = N(4)-{beta-D-GlcNAc-(1->2)-alpha-D-Man-(1->3)-[alpha-D-Man-(1->3)-[alpha-D-Man-(1->6)]-alpha-D-Man-(1->6)]-beta-D-Man-(1->4)-beta-D-GlcNAc-(1->4)-beta-D-GlcNAc}-L-asparaginyl-[protein] + UDP + H(+) [RHEA:11456]
Member: alpha-1,6-mannosyl-glycoprotein 2-beta-N-acetylglucosaminyltransferase (EC 2.4.1.143). Genes: Mgat2 (SYLVIR_R14879, A0A7L0L931)
  an N(4)-{beta-D-GlcNAc-(1->2)-alpha-D-Man-(1->3)-[alpha-D-Man-(1->6)]-beta-D-Man-(1->4)-beta-D-GlcNAc-(1->4)-beta-D-GlcNAc}-L-asparaginyl-[protein] + UDP-N-acetyl-alpha-D-glucosamine = N(4)-{beta-D-GlcNAc-(1->2)-alpha-D-Man-(1->3)-[beta-D-GlcNAc-(1->2)-alpha-D-Man-(1->6)]-beta-D-Man-(1->4)-beta-D-GlcNAc-(1->4)-beta-D-GlcNAc}-L-asparaginyl-[protein] + UDP + H(+) [RHEA:12941]
Member: glycoprotein 6-alpha-L-fucosyltransferase (EC 2.4.1.68). Genes: Fut8 (SYLVIR_R01515, A0A7L0KQC8)
  N(4)-{beta-D-GlcNAc-(1->2)-alpha-D-Man-(1->3)-[beta-D-GlcNAc-(1->2)-alpha-D-Man-(1->6)]-beta-D-Man-(1->4)-beta-D-GlcNAc-(1->4)-beta-D-GlcNAc}-L-asparaginyl-[protein] + GDP-beta-L-fucose = an N(4)-{beta-D-GlcNAc-(1->2)-alpha-D-Man-(1->3)-[beta-D-GlcNAc-(1->2)-alpha-D-Man-(1->6)]-beta-D-Man-(1->4)-beta-D-GlcNAc-(1->4)-[alpha-L-Fuc-(1->6)]-beta-D-GlcNAc}-L-asparaginyl-[protein] + GDP + H(+) [RHEA:12985]
Member: UDP-N-acetylglucosamine--dolichyl-phosphate N-acetylglucosaminephosphotransferase (EC 2.7.8.15). Genes: Dpagt1 (SYLVIR_R00416, A0A7L0L4B1)
  a di-trans,poly-cis-dolichyl phosphate + UDP-N-acetyl-alpha-D-glucosamine = an N-acetyl-alpha-D-glucosaminyl-diphospho-di-trans,poly-cis-dolichol + UMP [RHEA:13289]
Member: dolichyldiphosphatase (EC 3.6.1.43). Genes: Dolpp1 (SYLVIR_R08818, A0A7L0KW74)
  a di-trans,poly-cis-dolichyl diphosphate + H2O = a di-trans,poly-cis-dolichyl phosphate + phosphate + H(+) [RHEA:14385]
Member: xylosylprotein 4-beta-galactosyltransferase (EC 2.4.1.133). Genes: B4galt7 (SYLVIR_R01686, A0A7L0L2S2)
  3-O-(beta-D-xylosyl)-L-seryl-[protein] + UDP-alpha-D-galactose = 3-O-(beta-D-galactosyl-(1->4)-beta-D-xylosyl)-L-seryl-[protein] + UDP + H(+) [RHEA:15297]
Member: N-acetylgalactosaminide beta-1,3-galactosyltransferase (EC 2.4.1.122). Genes: C1galt1 (SYLVIR_R03553, A0A7L0KSH2)
  an N-acetyl-alpha-D-galactosaminyl derivative + UDP-alpha-D-galactose = a beta-D-galactosyl-(1->3)-N-acetyl-alpha-D-galactosaminyl derivative + UDP + H(+) [RHEA:15621]
Member: alpha-1,6-mannosyl-glycoprotein 6-beta-N-acetylglucosaminyltransferase (EC 2.4.1.155). Genes: Mgat5 (SYLVIR_R03138, A0A7L0KPJ0), Mgat5b (SYLVIR_R03178, A0A7L0L125)
  N(4)-{beta-D-GlcNAc-(1->2)-[beta-D-GlcNAc-(1->4)]-alpha-D-Man-(1->3)-[beta-D-GlcNAc-(1->2)-alpha-D-Man-(1->6)]-beta-D-Man-(1->4)-beta-D-GlcNAc-(1->4)-beta-D-GlcNAc}-L-asparaginyl-[protein] + UDP-N-acetyl-alpha-D-glucosamine = N(4)-{beta-D-GlcNAc-(1->2)-[beta-D-GlcNAc-(1->4)]-alpha-D-Man-(1->3)-[beta-D-GlcNAc-(1->2)-[beta-D-GlcNAc-(1->6)]-alpha-D-Man-(1->6)]-beta-D-Man-(1->4)-beta-D-GlcNAc-(1->4)-beta-D-GlcNAc}-L-asparaginyl-[protein] + UDP + H(+) [RHEA:16921]
Member: N-acetyllactosamine synthase (EC 2.4.1.90). Genes: B4galt2 (SYLVIR_R10779, A0A7L0KYX6), B4galt4 (SYLVIR_R06277, A0A7L0L476), B4galt1 (SYLVIR_R06648, A0A7L0L641)
  N-acetyl-D-glucosamine + UDP-alpha-D-galactose = beta-D-galactosyl-(1->4)-N-acetyl-D-glucosamine + UDP + H(+) [RHEA:17745]
Member: dolichyl-phosphate beta-D-mannosyltransferase (EC 2.4.1.83). Genes: Dpm1 (SYLVIR_R03697, A0A7L0L701)
  a di-trans,poly-cis-dolichyl phosphate + GDP-alpha-D-mannose = a di-trans,poly-cis-dolichyl beta-D-mannosyl phosphate + GDP [RHEA:21184]
Member: dolichyl-diphosphooligosaccharide--protein glycotransferase (EC 2.4.99.18). Genes: Stt3b (SYLVIR_R12173, A0A7L0KRT4), Stt3a (SYLVIR_R03881, A0A7L0LCV4)
  a di-trans,poly-cis-dolichyl diphosphooligosaccharide + L-asparaginyl-[protein] = N(4)-(oligosaccharide-(1->4)-N-acetyl-beta-D-glucosaminyl-(1->4)-N-acetyl-beta-D-glucosaminyl)-L-asparaginyl-[protein] + a di-trans,poly-cis-dolichyl diphosphate + H(+) [RHEA:22980]
Member: galactosylgalactosylxylosylprotein 3-beta-glucuronosyltransferase (EC 2.4.1.135). Genes: B3gat1_0 (SYLVIR_R09407, A0A7L0L487), B3gat1_1 (SYLVIR_R05092, A0A7L0L9E2)
  3-O-(beta-D-galactosyl-(1->3)-beta-D-galactosyl-(1->4)-beta-D-xylosyl)-L-seryl-[protein] + UDP-alpha-D-glucuronate = 3-O-(beta-D-GlcA-(1->3)-beta-D-Gal-(1->3)-beta-D-Gal-(1->4)-beta-D-Xyl)-L-seryl-[protein] + UDP + H(+) [RHEA:24168]
Member: GDP-Man:Man1GlcNAc2-PP-dolichol alpha-1,3-mannosyltransferase (EC 2.4.1.132); GDP-Man:Man2GlcNAc2-PP-dolichol alpha-1,6-mannosyltransferase (EC 2.4.1.257). Genes: Alg2 (SYLVIR_R03013, A0A7L0KQK4)
  a beta-D-Man-(1->4)-beta-D-GlcNAc-(1->4)-alpha-D-GlcNAc-diphospho-di-trans,poly-cis-dolichol + GDP-alpha-D-mannose = an alpha-D-Man-(1->3)-beta-D-Man-(1->4)-beta-D-GlcNAc-(1->4)-alpha-D-GlcNAc-diphospho-di-trans,poly-cis-dolichol + GDP + H(+) [RHEA:29515]
  an alpha-D-Man-(1->3)-beta-D-Man-(1->4)-beta-D-GlcNAc-(1->4)-alpha-D-GlcNAc-diphospho-di-trans,poly-cis-dolichol + GDP-alpha-D-mannose = an alpha-D-Man-(1->3)-[alpha-D-Man-(1->6)]-beta-D-Man-(1->4)-beta-D-GlcNAc-(1->4)-alpha-D-GlcNAc-diphospho-di-trans,poly-cis-dolichol + GDP + H(+) [RHEA:29519]
  an alpha-D-Man-(1->6)-beta-D-Man-(1->4)-beta-D-GlcNAc-(1->4)-alpha-D-GlcNAc-diphospho-di-trans,poly-cis-dolichol + GDP-alpha-D-mannose = an alpha-D-Man-(1->3)-[alpha-D-Man-(1->6)]-beta-D-Man-(1->4)-beta-D-GlcNAc-(1->4)-alpha-D-GlcNAc-diphospho-di-trans,poly-cis-dolichol + GDP + H(+) [RHEA:79027]
  a beta-D-Man-(1->4)-beta-D-GlcNAc-(1->4)-alpha-D-GlcNAc-diphospho-di-trans,poly-cis-dolichol + GDP-alpha-D-mannose = an alpha-D-Man-(1->6)-beta-D-Man-(1->4)-beta-D-GlcNAc-(1->4)-alpha-D-GlcNAc-diphospho-di-trans,poly-cis-dolichol + GDP + H(+) [RHEA:79023]
Member: GDP-Man:Man3GlcNAc2-PP-dolichol alpha-1,2-mannosyltransferase (EC 2.4.1.131). Genes: Alg11 (SYLVIR_R11039, A0A7L0L4F8)
  an alpha-D-Man-(1->3)-[alpha-D-Man-(1->6)]-beta-D-Man-(1->4)-beta-D-GlcNAc-(1->4)-alpha-D-GlcNAc-diphospho-di-trans,poly-cis-dolichol + 2 GDP-alpha-D-mannose = an alpha-D-Man-(1->2)-alpha-D-Man-(1->2)-alpha-D-Man-(1->3)-[alpha-D-Man-(1->6)]-beta-D-Man-(1->4)-beta-D-GlcNAc-(1->4)-alpha-D-GlcNAc-diphospho-di-trans,poly-cis-dolichol + 2 GDP + 2 H(+) [RHEA:29523]
Member: dolichyl-P-Man:Man7GlcNAc2-PP-dolichol alpha-1,6-mannosyltransferase (EC 2.4.1.260). Genes: Alg12 (SYLVIR_R00241, A0A7L0KTN0)
  an alpha-D-Man-(1->2)-alpha-D-Man-(1->2)-alpha-D-Man-(1->3)-[alpha-D-Man-(1->2)-alpha-D-Man-(1->3)-alpha-D-Man-(1->6)]-beta-D-Man-(1->4)-beta-D-GlcNAc-(1->4)-alpha-D-GlcNAc-diphospho-di-trans,poly-cis-dolichol + a di-trans,poly-cis-dolichyl beta-D-mannosyl phosphate = an alpha-D-Man-(1->2)-alpha-D-Man-(1->2)-alpha-D-Man-(1->3)-[alpha-D-Man-(1->2)-alpha-D-Man-(1->3)-[alpha-D-Man-(1->6)]-alpha-D-Man-(1->6)]-beta-D-Man-(1->4)-beta-D-GlcNAc-(1->4)-alpha-D-GlcNAc-diphospho-di-trans,poly-cis-dolichol + a di-trans,poly-cis-dolichyl phosphate + H(+) [RHEA:29535]
Member: dolichyl-P-Glc:Man9GlcNAc2-PP-dolichol alpha-1,3-glucosyltransferase (EC 2.4.1.267). Genes: Alg6 (SYLVIR_R12854, A0A7L0LA04)
  an alpha-D-Man-(1->2)-alpha-D-Man-(1->2)-alpha-D-Man-(1->3)-[alpha-D-Man-(1->2)-alpha-D-Man-(1->3)-[alpha-D-Man-(1->2)-alpha-D-Man-(1->6)]-alpha-D-Man-(1->6)]-beta-D-Man-(1->4)-beta-D-GlcNAc-(1->4)-alpha-D-GlcNAc-diphospho-di-trans,poly-cis-dolichol + a di-trans,poly-cis-dolichyl beta-D-glucosyl phosphate = an alpha-D-Glc-(1->3)-alpha-D-Man-(1->2)-alpha-D-Man-(1->2)-alpha-D-Man-(1->3)-[alpha-D-Man-(1->2)-alpha-D-Man-(1->3)-[alpha-D-Man-(1->2)-alpha-D-Man-(1->6)]-alpha-D-Man-(1->6)]-beta-D-Man-(1->4)-beta-D-GlcNAc-(1->4)-alpha-D-GlcNAc-diphospho-di-trans,poly-cis-dolichol + a di-trans,poly-cis-dolichyl phosphate + H(+) [RHEA:30635]
Member: glucosylceramide beta-1,4-galactosyltransferase (EC 2.4.1.274). Genes: B4galt6 (SYLVIR_R09093, A0A7L0KV97), B4galt5 (SYLVIR_R03696, A0A7L0L897)
  a beta-D-glucosyl-(1<->1')-N-acylsphing-4-enine + UDP-alpha-D-galactose = a beta-D-Gal-(1->4)-beta-D-Glc-(1<->1)-Cer(d18:1(4E)) + UDP + H(+) [RHEA:31495]
Member: protein O-mannose beta-1,4-N-acetylglucosaminyltransferase (EC 2.4.1.312). Genes: Pomgnt2 (SYLVIR_R12151, A0A7L0KT42)
  3-O-(alpha-D-mannosyl)-L-threonyl-[protein] + UDP-N-acetyl-alpha-D-glucosamine = 3-O-(N-acetyl-beta-D-glucosaminyl-(1->4)-alpha-D-mannosyl)-L-threonyl-[protein] + UDP + H(+) [RHEA:37663]
Member: polypeptide N-acetylgalactosaminyltransferase (EC 2.4.1.41). Genes: Galnt11 (SYLVIR_R08570, A0A7L0KM93), Galnt3 (SYLVIR_R10138, A0A7L0KP40), Galnt16 (SYLVIR_R05784, A0A7L0KS34), Galnt2 (SYLVIR_R07450, A0A7L0KT75), Galnt10 (SYLVIR_R13412, A0A7L0KTL3), Galnt7 (SYLVIR_R04094, A0A7L0L642), Galntl6 (SYLVIR_R04090, A0A7L0L9A7), Galnt14 (SYLVIR_R13108, A0A7L0LIN4)
  L-threonyl-[protein] + UDP-N-acetyl-alpha-D-galactosamine = a 3-O-[N-acetyl-alpha-D-galactosaminyl]-L-threonyl-[protein] + UDP + H(+) [RHEA:52424]
  L-seryl-[protein] + UDP-N-acetyl-alpha-D-galactosamine = a 3-O-[N-acetyl-alpha-D-galactosaminyl]-L-seryl-[protein] + UDP + H(+) [RHEA:23956]
Member: ditrans,polycis-polyprenyl diphosphate synthase [(2E,6E)-farnesyl diphosphate specific] (EC 2.5.1.87). Genes: Nus1 (SYLVIR_R08461, A0A7L0KPC9)
  n isopentenyl diphosphate + (2E,6E)-farnesyl diphosphate = a di-trans,poly-cis-polyprenyl diphosphate + n diphosphate [RHEA:53008]
Member: dolichyl-phosphate-mannose--protein mannosyltransferase (EC 2.4.1.109). Genes: Pomt1 (SYLVIR_R08855, A0A7L0KUR6)
  a di-trans,poly-cis-dolichyl beta-D-mannosyl phosphate + L-threonyl-[protein] = 3-O-(alpha-D-mannosyl)-L-threonyl-[protein] + a di-trans,poly-cis-dolichyl phosphate + H(+) [RHEA:53396]
  a di-trans,poly-cis-dolichyl beta-D-mannosyl phosphate + L-seryl-[protein] = 3-O-(alpha-D-mannosyl)-L-seryl-[protein] + a di-trans,poly-cis-dolichyl phosphate + H(+) [RHEA:17377]
Member. Genes: Pomgnt1 (SYLVIR_R07166, A0A7L0KX22)
  3-O-(alpha-D-mannosyl)-L-threonyl-[protein] + UDP-N-acetyl-alpha-D-glucosamine = 3-O-(N-acetyl-beta-D-glucosaminyl-(1->2)-alpha-D-mannosyl)-L-threonyl-[protein] + UDP + H(+) [RHEA:54128]
Member. Genes: Fut7 (SYLVIR_R06615, A0A7L0LJN2)
  an N-acetyl-alpha-neuraminyl-(2->3)-beta-D-galactosyl-(1->4)-N-acetyl-beta-D-glucosaminyl derivative + GDP-beta-L-fucose = an alpha-Neu5Ac-(2->3)-beta-D-Gal-(1->4)-[alpha-L-Fuc-(1->3)]-beta-D-GlcNAc derivative + GDP + H(+) [RHEA:56076]
Member: 4-galactosyl-N-acetylglucosaminide 3-alpha-L-fucosyltransferase (EC 2.4.1.152). Genes: Fut9 (SYLVIR_R14895, A0A7L0KR97)
  an N-acetyl-alpha-neuraminyl-(2->3)-beta-D-galactosyl-(1->4)-N-acetyl-beta-D-glucosaminyl derivative + GDP-beta-L-fucose = an alpha-Neu5Ac-(2->3)-beta-D-Gal-(1->4)-[alpha-L-Fuc-(1->3)]-beta-D-GlcNAc derivative + GDP + H(+) [RHEA:56076]
  a beta-D-galactosyl-(1->4)-N-acetyl-beta-D-glucosaminyl derivative + GDP-beta-L-fucose = a beta-D-galactosyl-(1->4)-[alpha-L-fucosyl-(1->3)]-N-acetyl-beta-D-glucosaminyl derivative + GDP + H(+) [RHEA:14257]
  an alpha-Neu5Ac-(2->3)-beta-D-Gal-(1->4)-beta-D-GlcNAc-(1->3)-beta-D-Gal-(1->4)-beta-D-GlcNAc derivative + GDP-beta-L-fucose = an alpha-Neu5Ac-(2->3)-beta-D-Gal-(1->4)-beta-D-GlcNAc-(1->3)-beta-D-Gal-(1->4)-[alpha-L-Fuc-(1->3)]-beta-D-GlcNAc derivative + GDP + H(+) [RHEA:68044]
  a neolactoside nLc4Cer + GDP-beta-L-fucose = a neolactoside III(3)-alpha-Fuc-nLc4Cer + GDP + H(+) [RHEA:48376]
  alpha-N-glycoloylneuraminosyl-(2->3)-beta-D-galactosyl-(1->4)-N-acetyl-beta-D-glucosaminyl-(1->3)-beta-D-galactosyl-(1->4)-N-acetyl-beta-D-glucosaminyl-(1->3)-beta-D-galactosyl-(1->4)-beta-D-glucosyl-(1<->1')-ceramide + GDP-beta-L-fucose = alpha-N-glycoloylneuraminosyl-(2->3)-beta-D-galactosyl-(1->4)-N-acetyl-beta-D-glucosaminyl-(1->3)-beta-D-galactosyl-(1->4)-[alpha-L-fucosyl-(1->3)]-N-acetyl-beta-D-glucosaminyl-(1->3)-beta-D-galactosyl-(1->4)-beta-D-glucosyl-(1<->1')-ceramide + GDP + H(+) [RHEA:48388]
  an alpha-L-Fuc-(1->2)-beta-D-Gal-(1->4)-beta-D-GlcNAc derivative + GDP-beta-L-fucose = an alpha-L-Fuc-(1->2)-beta-D-Gal-(1->4)-[alpha-L-Fuc-(1->3)]-beta-D-GlcNAc derivative + GDP + H(+) [RHEA:77191]
  alpha-D-galactosyl-(1->3)-beta-D-galactosyl-(1->4)-N-acetyl-beta-D-glucosaminyl-(1->3)-beta-D-galactosyl-(1->4)-beta-D-glucosyl-(1<->1')-ceramide + GDP-beta-L-fucose = a neolactoside IV(3)-alpha-Gal,III(3)-alpha-Fuc-nLc4Cer + GDP + H(+) [RHEA:48380]
  beta-D-Gal-(1->4)-beta-D-GlcNAc-(1->3)-beta-D-Gal-(1->4)-D-Glc + GDP-beta-L-fucose = beta-D-Gal-(1->4)-[alpha-L-Fuc-(1->3)]-beta-D-GlcNAc-(1->3)-beta-D-Gal-(1->4)-D-Glc + GDP + H(+) [RHEA:77187]
Member: 4-galactosyl-N-acetylglucosaminide 3-alpha-L-fucosyltransferase (EC 2.4.1.152). Genes: Fut4 (SYLVIR_R11145, A0A7L0L598)
  an N-acetyl-alpha-neuraminyl-(2->3)-beta-D-galactosyl-(1->4)-N-acetyl-beta-D-glucosaminyl derivative + GDP-beta-L-fucose = an alpha-Neu5Ac-(2->3)-beta-D-Gal-(1->4)-[alpha-L-Fuc-(1->3)]-beta-D-GlcNAc derivative + GDP + H(+) [RHEA:56076]
  a beta-D-galactosyl-(1->4)-N-acetyl-beta-D-glucosaminyl derivative + GDP-beta-L-fucose = a beta-D-galactosyl-(1->4)-[alpha-L-fucosyl-(1->3)]-N-acetyl-beta-D-glucosaminyl derivative + GDP + H(+) [RHEA:14257]
  an alpha-Neu5Ac-(2->3)-beta-D-Gal-(1->4)-beta-D-GlcNAc-(1->3)-beta-D-Gal-(1->4)-beta-D-GlcNAc derivative + GDP-beta-L-fucose = an alpha-Neu5Ac-(2->3)-beta-D-Gal-(1->4)-beta-D-GlcNAc-(1->3)-beta-D-Gal-(1->4)-[alpha-L-Fuc-(1->3)]-beta-D-GlcNAc derivative + GDP + H(+) [RHEA:68044]
  an alpha-Neu5Ac-(2->3)-beta-D-Gal-(1->4)-beta-D-GlcNAc6S derivative + GDP-beta-L-fucose = an alpha-Neu5Ac-(2->3)-beta-D-Gal-(1->4)-[alpha-L-Fuc-(1->3)]-beta-D-GlcNAc6S derivative + GDP + H(+) [RHEA:62004]
Member. Genes: Uggt1 (SYLVIR_R10891, A0A7L0L0L3)
  N(4)-(alpha-D-Man-(1->2)-alpha-D-Man-(1->2)-alpha-D-Man-(1->3)-[alpha-D-Man-(1->2)-alpha-D-Man-(1->3)-[alpha-D-Man-(1->2)-alpha-D-Man-(1->6)]-alpha-D-Man-(1->6)]-beta-D-Man-(1->4)-beta-D-GlcNAc-(1->4)-beta-D-GlcNAc)-L-asparaginyl-[protein] (N-glucan mannose isomer 9A1,2,3B1,2,3) + UDP-alpha-D-glucose = N(4)-(alpha-D-Glc-(1->3)-alpha-D-Man-(1->2)-alpha-D-Man-(1->2)-alpha-D-Man-(1->3)-[alpha-D-Man-(1->2)-alpha-D-Man-(1->3)-[alpha-D-Man-(1->2)-alpha-D-Man-(1->6)]-alpha-D-Man-(1->6)]-beta-D-Man-(1->4)-beta-D-GlcNAc-(1->4)-beta-D-GlcNAc)-L-asparaginyl-[protein] + UDP + H(+) [RHEA:61304]
Member: peptide-O-fucosyltransferase (EC 2.4.1.221). Genes: Fut10 (SYLVIR_R01403, A0A7L0LG87)
  L-seryl-[protein] + GDP-beta-L-fucose = 3-O-(alpha-L-fucosyl)-L-seryl-[protein] + GDP + H(+) [RHEA:63644]
  L-threonyl-[protein] + GDP-beta-L-fucose = 3-O-(alpha-L-fucosyl)-L-threonyl-[protein] + GDP + H(+) [RHEA:70491]
Member: peptide-O-fucosyltransferase (EC 2.4.1.221). Genes: Fut11 (SYLVIR_R00016, A0A7L0KNP6), Pofut1 (SYLVIR_R13665, A0A7L0LAF4)
  L-threonyl-[protein] + GDP-beta-L-fucose = 3-O-(alpha-L-fucosyl)-L-threonyl-[protein] + GDP + H(+) [RHEA:70491]
  L-seryl-[protein] + GDP-beta-L-fucose = 3-O-(alpha-L-fucosyl)-L-seryl-[protein] + GDP + H(+) [RHEA:63644]
Member: polyprenal reductase (EC 1.3.1.94); 3-oxo-5alpha-steroid 4-dehydrogenase (NADP(+)) (EC 1.3.1.22). Genes: Srd5a3 (SYLVIR_R12022, A0A7L0KSW3)
  a di-trans,poly-cis-dolichal + NADP(+) = a di-trans,poly-cis-polyprenal + NADPH + H(+) [RHEA:80727]
  a 3-oxo-5alpha-steroid + NADP(+) = a 3-oxo-Delta(4)-steroid + NADPH + H(+) [RHEA:54384]
  androst-4-ene-3,17-dione + NADPH + H(+) = 5alpha-androstan-3,17-dione + NADP(+) [RHEA:50816]
  17beta-hydroxy-5alpha-androstan-3-one + NADP(+) = testosterone + NADPH + H(+) [RHEA:50820]
Other members. Genes: Pomt2 (SYLVIR_R05702, A0A7L0KM67), Galnt1 (SYLVIR_R03079, A0A7L0KNF7), Rpn1 (SYLVIR_R08357, A0A7L0KQ77), Tusc3 (SYLVIR_R12012, A0A7L0KS00), Dpm2 (SYLVIR_R08832, A0A7L0KUU7), Tmtc4 (SYLVIR_R10954, A0A7L0KV63), Ogt (SYLVIR_R06949, A0A7L0KVV2), Galnt9 (SYLVIR_R07064, A0A7L0KY50), Galnt15 (SYLVIR_R14076, A0A7L0L0S0), B4galt3 (SYLVIR_R09406, A0A7L0L386), Ext1 (SYLVIR_R12747, A0A7L0L511), Alg9 (SYLVIR_R00444, A0A7L0L528), Tmtc2 (SYLVIR_R01051, A0A7L0L7G3), Magt1 (SYLVIR_R00408, A0A7L0L846), Rpn2 (SYLVIR_R14408, A0A7L0L9G1), Galnt17 (SYLVIR_R14648, A0A7L0L9P5), Alg8 (SYLVIR_R09792, A0A7L0LBG4), Ostc (SYLVIR_R07947, A0A7L0LFI8), Galnt4 (SYLVIR_R14774, A0A7L0LG48), Ddost_0 (SYLVIR_R06369, A0A7L0LHU9), Galnt6 (SYLVIR_R05754, A0A7L0LIL9), Dpm3 (SYLVIR_R14763, A0A7L0LJ99), Tmtc3 (SYLVIR_R14702, A0A7L0LJX6), Dad1 (SYLVIR_R07367, A0A7L0LL87), Ddost_1 (SYLVIR_R15011, A0A7L0LM60)
